Nucleotide metabolism > pyrimidines > de novo biosynthesis > carbamoyl phosphate synthetase heterodimer
Triticum dicoccoides, MapMan bin assignment (PLAZA 5.0)

Identifier: 6.2.1.1
Parent bin: Nucleotide metabolism > pyrimidines > de novo biosynthesis
Child terms with annotated genes: Nucleotide metabolism > pyrimidines > de novo biosynthesis > carbamoyl phosphate synthetase heterodimer > large subunit (2); Nucleotide metabolism > pyrimidines > de novo biosynthesis > carbamoyl phosphate synthetase heterodimer > small subunit (2)

Nucleotide metabolism > pyrimidines > de novo biosynthesis > carbamoyl phosphate synthetase heterodimer > large subunit (2):
LOC119268225, LOC119276119

Nucleotide metabolism > pyrimidines > de novo biosynthesis > carbamoyl phosphate synthetase heterodimer > small subunit (2):
LOC119301035, LOC119308552
